Organism: Rufibacter radiotolerans. Proteins placed by automatic annotation (unreviewed entries).

Member: aldose 1-epimerase (EC 5.1.3.3). Genes: TH63_11830 (A0A0H4VQQ2), TH63_00420 (A0A0H4W1Y8)
  alpha-D-glucose = beta-D-glucose [RHEA:10264]

Pathway: hexose metabolism (carbohydrate metabolism) in Rufibacter radiotolerans.
